Organism: Solanum tuberosum
Source: MapMan bin assignment (Mercator4 v7, UniTato)

*(PUM1/2/3) (6):
Soltu.DM.03G037780 Soltu.DM.06G031650 Soltu.DM.04G007610 Soltu.DM.06G008590 Soltu.DM.06G003940 Soltu.DM.11G004230

*(PUM7/8/9) (3):
Soltu.DM.01G015070, Soltu.DM.04G029310, Soltu.DM.04G032990

MapMan bin: RNA homeostasis > post-transcriptional regulator activities > PUM-type posttranscriptional regulator activity
Identifier: 16.6.2
Parent bin: RNA homeostasis > post-transcriptional regulator activities
Child terms with annotated genes: RNA homeostasis > post-transcriptional regulator activities > PUM-type posttranscriptional regulator activity > post-transcriptional regulator *(PUM1/2/3) (6); RNA homeostasis > post-transcriptional regulator activities > PUM-type posttranscriptional regulator activity > post-transcriptional regulator *(PUM7/8/9) (3)
